A KEGG organism pathway
Organism: Borreliella californiensis (Prokaryotes > Bacteria > Spirochaetota > Borreliella)
Projected from a reference pathway through KEGG orthologs, so not all of it need apply to this organism.
Only part of this genome's gene assignments is listed here.

## Genes
- mraY (QIA17_02040): phospho-N-acetylmuramoyl-pentapeptide-transferase [K01000; EC 2.7.8.13]
- alr (QIA17_01310): alanine racemase [K01775; EC 5.1.1.1]
- murG (QIA17_04395): UDP-N-acetylglucosamine--N-acetylmuramyl-(pentapeptide) pyrophosphoryl-undecaprenol N-acetylglucosamine transferase [K02563; EC 2.4.1.227]
- QIA17_03430: M15 family metallopeptidase [K07260; EC 3.4.17.14]

This pathway is Vancomycin resistance - Borreliella californiensis.
KEGG pathway bcaf01502
Class: Human Diseases > Drug resistance: antimicrobial
